Organism: Tripterygium wilfordii. Proteins placed by automatic annotation (unreviewed entries).

Other members. Genes: HS088_TW07G00163 (A0A7J7DEA0)

Pathway: phosphatidylcholine biosynthesis (phospholipid metabolism) in Tripterygium wilfordii.
